A KEGG organism pathway
Organism: Eggerthella sp. YY7918 (Prokaryotes > Bacteria > Actinomycetota > Eggerthella)
Derived from the reference map by orthology, which does not show that the pathway is active here.

## Reaction sequence 1
(1) 3-Phospho-D-glycerate => 3-Phosphonooxypyruvate. 3-Phospho-D-glycerate + NAD+ <=> 3-Phosphonooxypyruvate + NADH + H+ (R01513, EC 1.1.1.95). Catalysed by D-3-phosphoglycerate dehydrogenase / 2-oxoglutarate reductase: SerA (EGYY_18210), EGYY_21580.
(2) 3-Phosphonooxypyruvate => O-Phospho-L-serine. O-Phospho-L-serine + 2-Oxoglutarate <=> 3-Phosphonooxypyruvate + L-Glutamate (R04173, EC 2.6.1.52). Catalysed by phosphoserine aminotransferase: EGYY_17720.
(3) O-Phospho-L-serine => L-Serine. O-Phospho-L-serine + H2O <=> L-Serine + Orthophosphate (R00582, EC 3.1.3.3). Catalysed by phosphoserine / homoserine phosphotransferase: SerB (EGYY_05440).

## Reaction sequence 2 (genes listed for only part of it)
(1) D-Ribulose 5-phosphate + Formaldehyde => D-arabino-Hex-3-ulose 6-phosphate. Reaction R05338. No gene is listed for this step.
(2) D-arabino-Hex-3-ulose 6-phosphate => D-Fructose 6-phosphate. Reaction R05339. No gene is listed for this step.
(3) D-Fructose 6-phosphate => D-Fructose 1,6-bisphosphate. ATP + D-Fructose 6-phosphate <=> ADP + D-Fructose 1,6-bisphosphate (R00756, EC 2.7.1.11). Catalysed by ATP-dependent phosphofructokinase / diphosphate-dependent phosphofructokinase: PfkA (EGYY_04530).
(4) D-Fructose 1,6-bisphosphate <=> D-Glyceraldehyde 3-phosphate. D-Fructose 1,6-bisphosphate <=> Glycerone phosphate + D-Glyceraldehyde 3-phosphate (R01068, EC 4.1.2.13). Catalysed by fructose-bisphosphate aldolase, class II: Fba (EGYY_11660); fructose-bisphosphate aldolase / 6-deoxy-5-ketofructose 1-phosphate synthase: EGYY_28100.

## Further reactions
Glycine => L-Serine. 5,10-Methylenetetrahydrofolate + Glycine + H2O <=> Tetrahydrofolate + L-Serine (R00945, EC 2.1.2.1). Catalysed by glycine hydroxymethyltransferase: GlyA (EGYY_21080).
Hydroxypyruvate => D-Glycerate. D-Glycerate + NAD+ <=> Hydroxypyruvate + NADH + H+ (R01388, EC 1.1.1.29). Catalysed by glycerate dehydrogenase: EGYY_02250.
2-Phospho-D-glycerate <=> Phosphoenolpyruvate. 2-Phospho-D-glycerate <=> Phosphoenolpyruvate + H2O (R00658, EC 4.2.1.11). Catalysed by enolase 1/2/3: EGYY_26130.
Phosphoenolpyruvate => Oxaloacetate. Orthophosphate + Oxaloacetate <=> H2O + Phosphoenolpyruvate + CO2 (R00345, EC 4.1.1.31). Catalysed by phosphoenolpyruvate carboxylase: EGYY_26900.
Acetate <=> Acetyl phosphate. ATP + Acetate <=> ADP + Acetyl phosphate (R00315, EC 2.7.2.1). Catalysed by acetate kinase: EGYY_13130, EGYY_22720.
Acetyl phosphate <=> Acetyl-CoA. Acetyl-CoA + Orthophosphate <=> CoA + Acetyl phosphate (R00230, EC 2.3.1.8). Catalysed by phosphate acetyltransferase: EGYY_07750, EGYY_13150.
Acetate <=> Acetyl-CoA. ATP + Acetate + CoA <=> AMP + Diphosphate + Acetyl-CoA (R00235, EC 6.2.1.1). Catalysed by acetyl-CoA synthetase: EGYY_13450, EGYY_13520.
D-Fructose 1,6-bisphosphate => D-Fructose 6-phosphate. D-Fructose 1,6-bisphosphate + H2O <=> D-Fructose 6-phosphate + Orthophosphate (R00762, EC 3.1.3.11). Catalysed by fructose-1,6-bisphosphatase III: EGYY_16190.
L-Serine => 5,10-Methylenetetrahydromethanopterin. L-Serine + 5,6,7,8-Tetrahydromethanopterin <=> 5,10-Methylenetetrahydromethanopterin + Glycine + H2O (R09099, EC 2.1.2.1). Catalysed by glycine hydroxymethyltransferase: GlyA.
2-Phospho-D-glycerate <=> 3-Phospho-D-glycerate (R01518, EC 5.4.2.12). Catalysed by 2,3-bisphosphoglycerate-independent phosphoglycerate mutase: EGYY_12930.
Acetyl-CoA => Pyruvate. 2 Reduced ferredoxin + Acetyl-CoA + CO2 + 2 H+ <=> 2 Oxidized ferredoxin + Pyruvate + CoA (R01196, EC 1.2.7.1). Catalysed by pyruvate ferredoxin oxidoreductase alpha subunit: PorA (EGYY_23130); pyruvate ferredoxin oxidoreductase beta subunit: PorB (EGYY_23120); pyruvate ferredoxin oxidoreductase gamma subunit: PorG (EGYY_23140).

## Compounds on the reference map, across all species
CO2; Pyruvate; Acetyl-CoA; Acetate; Oxaloacetate; Glycine; Glyoxylate; Formate; L-Serine; Formaldehyde; Phosphoenolpyruvate; L-Tyrosine; D-Fructose 6-phosphate; Tetrahydrofolate; Glycerone phosphate; D-Glyceraldehyde 3-phosphate; Methanol; 5,10-Methylenetetrahydrofolate; (S)-Malate; Hydroxypyruvate; Glycerone; 3-Phospho-D-glycerate; D-Ribulose 5-phosphate; Methylamine; Acetyl phosphate; D-Xylulose 5-phosphate; CO; D-Glycerate; 2-Oxoadipate; D-Fructose 1,6-bisphosphate; Tyramine; Dimethylamine; Trimethylamine; Sulfoacetaldehyde; 2-Phospho-D-glycerate; Methanofuran; Coenzyme F420; Formylmethanofuran; O-Phospho-L-serine; S-Formylglutathione; N-Methyl-L-glutamate; Reduced coenzyme F420; Trimethylamine N-oxide; 5,6,7,8-Tetrahydromethanopterin; 5-Formyl-5,6,7,8-tetrahydromethanopterin; Methane; 3-Phosphonooxypyruvate; Coenzyme M; 2-(Methylthio)ethanesulfonate; 5,10-Methenyltetrahydromethanopterin; L-Malyl-CoA; 5,10-Methylenetetrahydromethanopterin; 5-Methyl-5,6,7,8-tetrahydromethanopterin; Coenzyme B; 5-Amino-6-(1-D-ribitylamino)uracil; Coenzyme M 7-mercaptoheptanoylthreonine-phosphate heterodisulfide; 3-Sulfopyruvate; D-arabino-Hex-3-ulose 6-phosphate; (2R)-O-Phospho-3-sulfolactate; (2R)-3-Sulfolactate; S-(Hydroxymethyl)glutathione; (R)-(Homo)2-citrate; 2-Oxopimelate; 2-Oxosuberate; 7-Oxoheptanoic acid; 7-Mercaptoheptanoic acid; 7-Mercaptoheptanoylthreonine; (-)-threo-Iso(homo)2-citrate; (R)-(Homo)3-citrate; (-)-threo-Iso(homo)3-citrate; 5-Methyl-H4SPT; Tetrahydrosarcinapterin; Coenzyme F420-3; Coenzyme F420-1; Coenzyme F420-0; 7,8-Didemethyl-8-hydroxy-5-deazariboflavin; (2S)-Lactyl-2-diphospho-5'-guanosine; (2S)-2-Phospholactate; cis-(Homo)2-aconitate; cis-(Homo)3-aconitate; gamma-Glutamyltyramine; (5-Formylfuran-3-yl)methyl phosphate; [5-(Aminomethyl)furan-3-yl]methyl phosphate; [5-(Aminomethyl)furan-3-yl]methyl diphosphate; (4-{4-[2-(gamma-L-Glutamylamino)ethyl]phenoxymethyl}furan-2-yl)methanamine; 5-Amino-5-(4-hydroxybenzyl)-6-(D-ribitylimino)-5,6-dihydrouracil; Dehydro coenzyme F420-0; Enolpyruvoyl-2-diphospho-5'-guanosine

The pathway described above: Methane metabolism - Eggerthella sp. YY7918
KEGG pathway eyy00680
Class: Metabolism > Energy metabolism

Methane is metabolized principally by methanotrophs and methanogens in the global carbon cycle. Methanotrophs consume methane as the only source of carbon, while methanogens produce methane as a metabolic byproduct. Methylotrophs, which are microorganisms that can obtain energy for growth by oxidizing one-carbon compounds, such as methanol and methane, are situated between methanotrophs and methanogens. Methanogens can obtain energy for growth by converting a limited number of substrates to methane under anaerobic conditions. Three types of methanogenic pathways are known: CO2 to methane, methanol to methane, and acetate to methane. Methanogens use 2-mercaptoethanesulfonate (CoM; coenzyme M) as the terminal methyl carrier in methanogenesis and have four enzymes for CoM biosynthesis. Coenzyme B-Coenzyme M heterodisulfide reductase (Hdr), requiring for the final reaction steps of methanogenic pathway, is divided into two types: cytoplasmic HdrABC in most methanogens and membrane-bound HdrED in Methanosarcina species. In methanotrophs and methyltrophs methane is oxidized to form formaldehyde, which is at the diverging point for further oxidation to CO2 for energy source and assimilation for biosynthesis. There are three pathways that convert formaldehyde to C2 or C3 compounds: serine pathway, ribulose monophosphate pathway, and xylulose monophosphate pathway. The first two pathways are found in prokaryotes and the third is found in yeast. As a special case of methylotrophs, various amines can be used as carbon sources in trimethylamine metabolism.

## Modules complete in this genome
Serine biosynthesis, glycerate-3P => serine (M00020)

## Related pathways
Glycolysis / Gluconeogenesis; Pentose phosphate pathway; Glycine, serine and threonine metabolism; Lysine biosynthesis; Glyoxylate and dicarboxylate metabolism; Other carbon fixation pathways; Riboflavin metabolism; Folate biosynthesis; Nitrogen metabolism; Sulfur metabolism
